DNA replication - Empedobacter haloabium
KEGG pathway ehb03030
Organism: Empedobacter haloabium (Prokaryotes > Bacteria > Betaproteobacteria > unclassified Telluria group)
The steps and any description are KEGG's general ones. This genome's genes are matched to them by orthology.
Class: Genetic Information Processing > Replication and repair

[Genes]
dnaQ (E7V67_012525): DNA polymerase III subunit epsilon [K02342; EC 2.7.7.7]
E7V67_012815: 3'-5' exonuclease [K02342; EC 2.7.7.7]
dnaE (E7V67_022015): DNA polymerase III subunit alpha [K02337; EC 2.7.7.7]
E7V67_007780: DNA polymerase III subunit gamma/tau [K02343; EC 2.7.7.7]
E7V67_012955: DNA polymerase III subunit delta' [K02341; EC 2.7.7.7]
holA (E7V67_000870): DNA polymerase III subunit delta [K02340; EC 2.7.7.7]
E7V67_021350: DNA polymerase III subunit chi [K02339; EC 2.7.7.7]
dnaN (E7V67_025440): DNA polymerase III subunit beta [K02338; EC 2.7.7.7]
E7V67_019535: replicative DNA helicase [K02314; EC 5.6.2.3]
dnaG (E7V67_022655): DNA primase [K02316; EC 2.7.7.101]
E7V67_010845: ribonuclease HI family protein [K03469; EC 3.1.26.4]
rnhA (E7V67_012520): ribonuclease HI [K03469; EC 3.1.26.4]
rnhB (E7V67_015360): ribonuclease HII [K03470; EC 3.1.26.4]
polA (E7V67_003605): DNA polymerase I [K02335; EC 2.7.7.7]
ligA (E7V67_015525): NAD-dependent DNA ligase LigA [K01972; EC 6.5.1.2]
